Hydrolases: acting on carbon-nitrogen bonds, other than peptide bonds (EC 3.5) in the metabolic network rhea_STAAN of Staphylococcus aureus (strain N315)

- glutaminase: L-glutamine + H2O <=> NH4(+) + L-glutamate [generic compartment 1]. Genes: SA1045 or SA1707 or SA2467 or SA0478 or SA0920 or SA1929. EC 3.5.1.2, 6.3.4.2, 6.3.5.5, 4.3.3.6
- succinyl-diaminopimelate desuccinylase: succinate + (2S,6S)-2,6-diaminopimelate <=> N-succinyl-(2S,6S)-2,6-diaminopimelate + H2O [generic compartment 1]. Genes: SA1814. EC 3.5.1.18
- aminopyrimidine aminohydrolase: 4-amino-5-hydroxymethyl-2-methylpyrimidine + H(+) + 5-(2-hydroxyethyl)-4-methylthiazole <=> thiamine + H2O [generic compartment 1]. Genes: SA1897. EC 3.5.99.2
- aminopyrimidine aminohydrolase: 4-amino-5-hydroxymethyl-2-methylpyrimidine + NH4(+) <=> 4-amino-5-aminomethyl-2-methylpyrimidine + H2O [generic compartment 1]. Genes: SA1897. EC 3.5.99.2
- phosphoribosyl-AMP cyclohydrolase: 1-(5-phospho-beta-D-ribosyl)-5-[(5-phospho-beta-D-ribosylamino)methylideneamino]imidazole-4-carboxamide <=> 1-(5-phospho-beta-D-ribosyl)-5'-AMP + H2O [generic compartment 1]. Genes: SA2464. EC 3.5.4.19
- arginine deiminase: NH4(+) + L-citrulline <=> L-arginine + H2O [generic compartment 1]. Genes: SA2428. EC 3.5.3.6
- peptide deformylase: N-terminal N-formyl-L-methionyl-[peptide] + H2O <=> N-terminal L-methionyl-[peptide] + formate [generic compartment 1]. Genes: SA0942. EC 3.5.1.88
- protein deglycase: L-arginyl-[protein] + lactate <=> N(omega)-(1-hydroxy-2-oxopropyl)-L-arginyl-[protein] + H2O [generic compartment 1]. Genes: SA0509. EC 3.5.1.124
- protein deglycase: N(6)-(1-hydroxy-2-oxopropyl)-L-lysyl-[protein] + H2O <=> L-lysyl-[protein] + lactate [generic compartment 1]. Genes: SA0509. EC 3.5.1.124
- protein deglycase: L-cysteinyl-[protein] + lactate <=> S-(1-hydroxy-2-oxopropyl)-L-cysteinyl-[protein] + H2O [generic compartment 1]. Genes: SA0509. EC 3.5.1.124
- protein deglycase: L-arginyl-[protein] + glycolate <=> N(omega)-(1-hydroxy-2-oxoethyl)-L-arginyl-[protein] + H2O [generic compartment 1]. Genes: SA0509. EC 3.5.1.124
- protein deglycase: N(6)-(1-hydroxy-2-oxoethyl)-L-lysyl-[protein] + H2O <=> L-lysyl-[protein] + glycolate [generic compartment 1]. Genes: SA0509. EC 3.5.1.124
- protein deglycase: L-cysteinyl-[protein] + glycolate <=> S-(1-hydroxy-2-oxoethyl)-L-cysteinyl-[protein] + H2O [generic compartment 1]. Genes: SA0509. EC 3.5.1.124
- IMP cyclohydrolase: IMP + H2O <=> 5-formamido-1-(5-phospho-D-ribosyl)imidazole-4-carboxamide [generic compartment 1]. Genes: SA0925. EC 3.5.4.10, 2.1.2.3
- methenyltetrahydrofolate cyclohydrolase: (6R)-10-formyltetrahydrofolate + H(+) <=> (6R)-5,10-methenyltetrahydrofolate + H2O [generic compartment 1]. Genes: SA0915. EC 3.5.4.9
- adenosine deaminase: inosine + NH4(+) <=> adenosine + H(+) + H2O [generic compartment 1]. Genes: SA1030. EC 3.5.4.4
- urease: hydrogencarbonate + 2 NH4(+) <=> urea + H(+) + 2 H2O [generic compartment 1]. Genes: SA2084 or SA2083 or SA2082. EC 3.5.1.5
- glucosamine-6-phosphate deaminase: beta-D-fructose 6-phosphate + NH4(+) <=> alpha-D-glucosamine 6-phosphate + H2O [generic compartment 1]. Genes: SA0527. EC 3.5.99.6
- 5-oxoprolinase (ATP-hydrolyzing): ADP + H(+) + L-glutamate + phosphate <=> ATP + 5-oxo-L-proline + 2 H2O [generic compartment 1]. Genes: SA1433. EC 3.5.2.9
- imidazolonepropionase: 4-imidazolone-5-propanoate + H2O <=> N-formimidoyl-L-glutamate [generic compartment 1]. Genes: SA2121. EC 3.5.2.7
- GTP cyclohydrolase II: GTP + 4 H2O <=> 2,5-diamino-6-hydroxy-4-(5-phosphoribosylamino)-pyrimidine + 3 H(+) + formate + 2 phosphate [generic compartment 1]. Genes: SA1587. EC 3.5.4.25
- GTP cyclohydrolase I: GTP + H2O <=> 7,8-dihydroneopterin 3'-triphosphate + H(+) + formate [generic compartment 1]. Genes: SA0524. EC 3.5.4.16
- arginase: urea + L-ornithine <=> L-arginine + H2O [generic compartment 1]. Genes: SA1968. EC 3.5.3.1
- dihydroorotase: (S)-dihydroorotate + H2O <=> N-carbamoyl-L-aspartate + H(+) [generic compartment 1]. Genes: SA1044. EC 3.5.2.3
- formimidoylglutamase: formamide + L-glutamate <=> N-formimidoyl-L-glutamate + H2O [generic compartment 1]. Genes: SA2125. EC 3.5.3.8
